Target: GARIN5A
Organism: Homo sapiens
Evidence: text mining, prediction, high-throughput screens or automatic expansion of pathway diagrams; not curated as such by hand
Identifier: Q6IPT2
Protein name: Golgi-associated RAB2 interactor protein 5A

Text-mined or predicted regulation:
1. Transcription factors without a cited paper, each regulates transcription of GARIN5A: E2F1, EGR1, ETS1, HNF4A [PAZAR, DoRothEA confidence D]

Intercellular roles and location: intracellular